Menaquinone biosynthesis in Flavobacterium alkalisoli

Class: Quinol/quinone metabolism. Proteins placed by automatic annotation (unreviewed entries).

Sub-pathway: menaquinol from 1,4-dihydroxy-2-naphthoate
Step 1 of 2: 1,4-dihydroxy-2-naphthoate polyprenyltransferase (EC 2.5.1.74). Genes: menA (FUA48_13670, A0A5B9FUL6)
  an all-trans-polyprenyl diphosphate + 1,4-dihydroxy-2-naphthoate + H(+) = a 2-demethylmenaquinol + CO2 + diphosphate [RHEA:26478]
Step 2 of 2: demethylmenaquinone methyltransferase (EC 2.1.1.163). Genes: ubiE (FUA48_06585, A0A5B9FQY1)
  a 2-demethylmenaquinol + S-adenosyl-L-methionine = a menaquinol + S-adenosyl-L-homocysteine + H(+) [RHEA:42640]

Not placed at a step:
Member: 2-succinyl-5-enolpyruvyl-6-hydroxy-3-cyclohexene-1-carboxylic-acid synthase (EC 2.2.1.9). Genes: menD (FUA48_13635, A0A5B9FXU0)
  isochorismate + 2-oxoglutarate + H(+) = 5-enolpyruvoyl-6-hydroxy-2-succinyl-cyclohex-3-ene-1-carboxylate + CO2 [RHEA:25593]
Member: 1,4-dihydroxy-2-naphthoyl-CoA synthase (EC 4.1.3.36). Genes: menB (FUA48_13655, A0A5B9FYV2)
  2-succinylbenzoyl-CoA + H(+) = 1,4-dihydroxy-2-naphthoyl-CoA + H2O [RHEA:26562]
